Organism: Coniochaeta pulveracea. Proteins placed by automatic annotation (unreviewed entries).

Sub-pathway: CTP from cytidine
Step 1 of 3: uridine/cytidine kinase (EC 2.7.1.48). Genes: URK1 (DL546_008171, A0A420YG50)
  uridine + ATP = UMP + ADP + H(+) [RHEA:16825]
  cytidine + ATP = CMP + ADP + H(+) [RHEA:24674]

Pathway: CTP biosynthesis via salvage pathway (pyrimidine metabolism) in Coniochaeta pulveracea.
